CTP biosynthesis via de novo pathway in Micrococcus endophyticus

Class: Pyrimidine metabolism. Proteins placed by automatic annotation (unreviewed entries).

Sub-pathway: UDP from UMP (UMPK route)
Step 1 of 1: UMP kinase (EC 2.7.4.22). Genes: pyrH (HDA33_001186, A0A4Y8ZIF5)
  UMP + ATP = UDP + ADP [RHEA:24400]

Sub-pathway: CTP from UDP
Step 2 of 2: CTP synthase (glutamine hydrolyzing) (EC 6.3.4.2). Genes: pyrG (HDA33_000442, A0A7W9JH93)
  UTP + L-glutamine + ATP + H2O = CTP + L-glutamate + ADP + phosphate + 2 H(+) [RHEA:26426]
  L-glutamine + H2O = L-glutamate + NH4(+) [RHEA:15889]
  UTP + NH4(+) + ATP = CTP + ADP + phosphate + 2 H(+) [RHEA:16597]
